Organism: Saccharococcus thermophilus. Proteins placed by automatic annotation (unreviewed entries).

Sub-pathway: dimethylallyl diphosphate from (2E)-4-hydroxy-3-methylbutenyl diphosphate
Step 1 of 1: 4-hydroxy-3-methylbut-2-enyl diphosphate reductase (EC 1.17.7.4). Genes: ispH (BDD39_001952, A0A846MFE4)
  isopentenyl diphosphate + 2 oxidized [2Fe-2S]-[ferredoxin] + H2O = (2E)-4-hydroxy-3-methylbut-2-enyl diphosphate + 2 reduced [2Fe-2S]-[ferredoxin] + 2 H(+) [RHEA:24488]
  dimethylallyl diphosphate + 2 oxidized [2Fe-2S]-[ferredoxin] + H2O = (2E)-4-hydroxy-3-methylbut-2-enyl diphosphate + 2 reduced [2Fe-2S]-[ferredoxin] + 2 H(+) [RHEA:24825]

Pathway: dimethylallyl diphosphate biosynthesis (isoprenoid biosynthesis) in Saccharococcus thermophilus.
